MapMan bin: Redox homeostasis > glutathione-based redox regulation > glutathione biosynthesis > gamma-glutamyl:cysteine ligase
Species: Triticum aestivum
Database: MapMan bin assignment (PLAZA 5.0)
Identifier: 10.3.1.1
Parent bin: Redox homeostasis > glutathione-based redox regulation > glutathione biosynthesis

Genes assigned to this bin (3):
- LOC606345 (glutamate--cysteine ligase B, chloroplastic)
- LOC123110039 (glutamate--cysteine ligase B, chloroplastic)
- LOC123180289 (glutamate--cysteine ligase B, chloroplastic)
